Isoprenoid biosynthesis in Pseudidiomarina andamanensis W-5T

Genome GCF_009734345.1 (Gammaproteobacteria); 8 of 18 orthologous groups present.

- GpsA, Glycerol-3-phosphate dehydrogenase (COG0240; EC 1.1.1.94): D3795_RS09810 (WP_156268339.1, 333 aa)
- Dxr, 1-deoxy-D-xylulose 5-phosphate reductoisomerase (COG0743; EC 1.1.1.267): D3795_RS02265 (WP_156265972.1, 396 aa)
- IspA, Geranylgeranyl pyrophosphate synthase (COG0142; EC 2.5.1.10): D3795_RS06310 (WP_126760285.1, 295 aa), D3795_RS10920 (WP_156268689.1, 323 aa)
- IspD, 2-C-methyl-D-erythritol 4-phosphate cytidylyltransferase (COG1211; EC 2.7.7.60): D3795_RS02485 (WP_156266012.1, 236 aa)
- IspE, 4-diphosphocytidyl-2-C-methyl-D-erythritol 2-phosphate synthase (COG1947; EC 2.7.1.148): D3795_RS01330 (WP_310942364.1, 301 aa)
- IspF, 2-C-methyl-D-erythritol 2,4-cyclodiphosphate synthase (COG0245; EC 4.6.1.12): D3795_RS02490 (WP_156266013.1, 161 aa)
- IspG, 4-hydroxy-3-methylbut-2-enyl diphosphate synthase IspG/GcpE (COG0821; EC 1.17.7.1;EC 1.17.7.3): D3795_RS11215 (WP_156268786.1, 369 aa)
- IspH, 4-Hydroxy-3-methylbut-2-enyl diphosphate reductase IspH (COG0761; EC 1.17.7.4): D3795_RS00305 (WP_126759293.1, 313 aa)
Not found in this genome: GlpA (COG0578), DAK1 (COG2376), GldA (COG0371), PksG (COG3425), HMG1 (COG1257), ERG12 (COG1577), ERG8 (COG3890), MVD1 (COG3407), Idi (COG1443), LldD (COG1304)
